ABC transporters - Flagellimonas sp. CMM7
KEGG pathway flb02010
Organism: Flagellimonas sp. CMM7 (Prokaryotes > Bacteria > Bacteroidota > Flagellimonas)
Projected from a reference pathway through KEGG orthologs, so not all of it need apply to this organism.
Class: Environmental Information Processing > Membrane transport

Interactions and regulation (reference wiring, genes placed by orthology):
  Nitrate/Nitrite/Cyanate is linked to the complex of LV704_07095 [nrtD] + LV704_07090 [nrtC] + LV704_07085 [nrtB] + LV704_07080 [nrtA] (relation type not given).
  Lipoprotein is linked to the complex of LV704_00250 [lolD]/LV704_18940 [lolD] + LV704_00245 [lolC_E_F]/LV704_08975 [lolC_E_F]/LV704_12950 [lolC_E_F] (relation type not given).
  Lipopolysaccharide is linked to the complex of lptB + LV704_01865 [lptG] + LV704_16970 [lptF] (relation type not given).
  Phospholipid is linked to the complex of LV704_12305 [mlaF] + LV704_12310 [mlaE] + LV704_00090 [mlaD] (relation type not given).

Genes:
  LV704_07080: ABC transporter substrate-binding protein [K15576]
  LV704_07085: ABC transporter permease [K15577]
  LV704_07090: ABC transporter ATP-binding protein [K15578; EC 7.3.2.4]
  LV704_07095: ABC transporter ATP-binding protein [K15579]
  LV704_00090: MlaD family protein [K02067]
  LV704_12310: ABC transporter permease [K02066]
  LV704_12305: ATP-binding cassette domain-containing protein [K02065]
  LV704_00245: ABC transporter permease [K09808]
  LV704_08975: FtsX-like permease family protein [K09808]
  LV704_12950: FtsX-like permease family protein [K09808]
  LV704_00250: ABC transporter ATP-binding protein [K09810; EC 7.6.2.-]
  LV704_18940: ABC transporter ATP-binding protein [K09810; EC 7.6.2.-]
  LV704_16970: LptF/LptG family permease [K07091]
  LV704_01865: LptF/LptG family permease [K11720]
  lptB (LV704_14840): LPS export ABC transporter ATP-binding protein [K06861; EC 7.5.2.5]
  LV704_02645: ABC-2 transporter permease [K19341]
  LV704_02640: ABC transporter ATP-binding protein [K19340]
  LV704_10690: permease-like cell division protein FtsX [K09811]
  LV704_13310: ATP-binding cassette domain-containing protein [K09812]
  LV704_15890: ABC transporter ATP-binding protein/permease [K11085; EC 7.5.2.6]
  LV704_14460: ABC transporter ATP-binding protein/permease [K18889]
  LV704_13515: ABC transporter ATP-binding protein/permease [K18890]
